A KEGG organism pathway
Organism: Arachis ipaensis (Eukaryotes > Plants > Eudicots > Pea family)
Projected from a reference pathway through KEGG orthologs, so not all of it need apply to this organism.

Genes:
  107642614: putative casein kinase II subunit beta-4 isoform X1 [K03115]
  107642615: casein kinase II subunit beta-1 [K03115]
  107629012: casein kinase II subunit beta-1 isoform X1 [K03115]
  107629065: putative casein kinase II subunit beta-4 isoform X1 [K03115]
  107642711: casein kinase II subunit alpha-2 [K03097; EC 2.7.11.1]
  CKA3 (107642719): casein kinase II subunit alpha-2 isoform X1 [K03097; EC 2.7.11.1]
  107623262: casein kinase II subunit alpha-like isoform X2 [K03097; EC 2.7.11.1]
  107627477: casein kinase II subunit alpha-2 [K03097; EC 2.7.11.1]
  107627614: casein kinase II subunit alpha isoform X1 [K03097; EC 2.7.11.1]
  107632886: casein kinase II subunit alpha-like isoform X3 [K03097; EC 2.7.11.1]
  107640139: nucleolar protein 6 [K14544]
  107625180: nucleolar protein 6 [K14544]
  107617213: eukaryotic translation initiation factor 5B isoform X1 [K14545]
  107638869: WD repeat-containing protein 43 isoform X1 [K14546]
  107618860: WD repeat-containing protein 43 [K14546]
  107605591: U3 small nucleolar RNA-associated protein 4 homolog isoform X1 [K14548]
  SWA1 (107626106): protein SLOW WALKER 1 [K14549]
  107608726: uncharacterized protein At3g06530 [K14550]
  107642477: WD repeat-containing protein 75 isoform X1 [K14552]
  107625828: U3 small nucleolar RNA-associated protein 18 homolog [K14553]
  107606241: U3 small nucleolar RNA-associated protein 18 homolog [K14553]
  107646469: WD repeat-containing protein 36 [K14554]
  107641332: WD repeat-containing protein 36 isoform X1 [K14554]
  TOZ (107632141): transducin beta-like protein 3 isoform X1 [K14555]
  107648734: WD repeat-containing protein 3 [K14556]
  107636289: U3 small nucleolar RNA-associated protein 6 homolog [K14557]
  PWP2 (107613449): periodic tryptophan protein 2 homolog [K14558]
  107631956: U3 small nucleolar ribonucleoprotein protein MPP10 isoform X3 [K14559]
  107625065: U3 small nucleolar ribonucleoprotein protein IMP3 [K14560]
  107639164: U3 small nucleolar ribonucleoprotein protein IMP4 [K14561]
  107643512: U3 small nucleolar ribonucleoprotein protein IMP4 isoform X1 [K14561]
  107644868: mediator of RNA polymerase II transcription subunit 36a isoform X1 [K14563; EC 2.1.1.-]
  107623666: mediator of RNA polymerase II transcription subunit 36a isoform X1 [K14563; EC 2.1.1.-]
  107629163: mediator of RNA polymerase II transcription subunit 36a [K14563; EC 2.1.1.-]
  107644193: nucleolar protein 56 [K14564]
  107631515: nucleolar protein 56 [K14564]
  107628860: probable nucleolar protein 5-1 [K14565]
  107620074: LOW QUALITY PROTEIN: NHP2-like protein 1 [K12845]
  NAP57 (107623655): H/ACA ribonucleoprotein complex subunit 4 [K11131; EC 5.4.99.-]
  107635069: H/ACA ribonucleoprotein complex subunit 2-like protein [K11129]
  107604960: putative H/ACA ribonucleoprotein complex subunit 1-like protein 1 isoform X1 [K11128]
  107648094: H/ACA ribonucleoprotein complex subunit 3-like protein [K11130]
  107631346: H/ACA ribonucleoprotein complex subunit 3-like protein [K11130]
  107617713: rRNA-processing protein FCF1 homolog [K14566]
  107617715: rRNA-processing protein FCF1 homolog [K14566]
  107645640: U3 small nucleolar RNA-associated protein 14 homolog A [K14567]
  107639564: ribosomal RNA small subunit methyltransferase nep-1 isoform X1 [K14568; EC 2.1.1.260]
  107628217: ribosomal RNA small subunit methyltransferase NEP1-like isoform X2 [K14568; EC 2.1.1.260]
  107623952: ribosomal RNA small subunit methyltransferase nep-1 isoform X1 [K14568; EC 2.1.1.260]
  107625439: ribosomal RNA small subunit methyltransferase NEP1 [K14568; EC 2.1.1.260]
  107625027: ribosomal RNA small subunit methyltransferase nep-1 isoform X1 [K14568; EC 2.1.1.260]
  107628964: ribosome biogenesis protein BMS1 homolog [K14569]
  107631143: RNA cytidine acetyltransferase 1 isoform X1 [K14521; EC 2.3.1.-]
  107644438: probable RNA 3'-terminal phosphate cyclase-like protein [K11108]
  POP1 (107604984): uncharacterized protein LOC107604984 [K01164; EC 3.1.26.5]
  POP4 (107638930): LOW QUALITY PROTEIN: uncharacterized protein LOC107638930 [K03538; EC 3.1.26.5]
  EMB1687 (107609452): probable ribonuclease P/MRP protein subunit POP5 [K03537; EC 3.1.26.5]
  107613862: uncharacterized protein LOC107613862 [K03539; EC 3.1.26.5]
  107625416: uncharacterized protein LOC107625416 [K03539; EC 3.1.26.5]
  107627442: small RNA degrading nuclease 1 isoform X1 [K14570; EC 3.1.-.-]
  107643877: small RNA degrading nuclease 5 isoform X1 [K14570; EC 3.1.-.-]
  107609684: oligoribonuclease [K13288; EC 3.1.-.-]
  XRN3 (107645305): 5'-3' exoribonuclease 3 isoform X1 [K12619; EC 3.1.13.-]
  107639666: nucleolar GTP-binding protein 1-like [K06943]
  107624758: nucleolar GTP-binding protein 1 [K06943]
  PDE318 (107605322): nucleolar GTP-binding protein 1 isoform X3 [K06943]
  ATNUG2 (107613422): nuclear/nucleolar GTPase 2 [K14537]
  NSN1 (107617403): guanine nucleotide-binding protein-like NSN1 [K14538]
  107617588: cell division control protein 48 homolog C [K14571]
  107638756: cell division control protein 48 homolog C [K14571]
  107644307: midasin [K14572]
  107613215: RNA-binding protein 28 [K14573]
  107625831: RNA-binding protein NOB1 isoform X2 [K11883]
  107617322: uncharacterized protein LOC107617322 [K11883]
  107624262: GTP-binding nuclear protein Ran-3 [K07936]
  107613451: GTP-binding nuclear protein Ran-3 [K07936]
  107613452: GTP-binding nuclear protein Ran-3 [K07936]
  107607259: ras-related protein Rab-3-like [K07936]
  107629534: LOW QUALITY PROTEIN: protein EXPORTIN 1A-like [K14290]
  107638132: 60S ribosomal export protein NMD3-like [K07562]
  NMD3 (107631425): 60S ribosomal export protein NMD3 [K07562]
  107618548: eukaryotic translation initiation factor 6-2 [K03264]
  107644688: eukaryotic translation initiation factor 6-2 [K03264]
  107625144: ribosome maturation protein SBDS [K14574]
  107629372: ribosome maturation protein SBDS [K14574]
  107625368: elongation factor-like GTPase 1 [K14536; EC 3.6.5.-]
  107630006: GTPase LSG1-2 [K14539; EC 3.6.1.-]
  AAK6 (107608924): adenylate kinase isoenzyme 6 homolog [K18532; EC 2.7.4.3]
  107634976: serine/threonine-protein kinase rio1 [K07178; EC 2.7.11.1]
  107638247: serine/threonine-protein kinase rio2 isoform X1 [K07179; EC 2.7.11.1]

This pathway is Ribosome biogenesis in eukaryotes - Arachis ipaensis.
KEGG pathway aip03008
Class: Genetic Information Processing > Translation

Ribosomes are the cellular factories responsible for making proteins. In eukaryotes, ribosome biogenesis involves the production and correct assembly of four rRNAs and about 80 ribosomal proteins. It requires hundreds of factors not present in the mature particle. In the absence of these proteins, ribosome biogenesis is stalled and cell growth is terminated even under optimal growth conditions. The primary pre-rRNA transcript is assembled into the 90S pre-ribosome, which contains both 40S and 60S assembly factors. Within this complex, the pre-rRNA is cleaved. pre-60S ribosomes are subjected to several sequential processing steps in the nucleoplasm involving numerous assembly intermediates before it is exported to the cytoplasm and matured into the 60S ribosomal subunit. The pre-40S ribosome is matured to the small ribosomal subunit in the cytoplasm by cleavage.
